Pathway: Vancomycin resistance - Treponema socranskii subsp. buccale
KEGG pathway tsk01502
Organism: Treponema socranskii subsp. buccale (Prokaryotes > Bacteria > Spirochaetota > Treponema)
Genes are placed on KEGG's reference pathway by orthology. The organism may not use every step.
Class: Human Diseases > Drug resistance: antimicrobial

[Genes]
- HRI97_08865: D-alanine--D-alanine ligase [K01921; EC 6.3.2.4]
- alr (HRI97_04200): alanine racemase [K01775; EC 5.1.1.1]
- murF (HRI97_07495): UDP-N-acetylmuramoyl-tripeptide--D-alanyl-D-alanine ligase [K01929; EC 6.3.2.10]
- HRI97_11295: phospho-N-acetylmuramoyl-pentapeptide-transferase [K01000; EC 2.7.8.13]
- murG (HRI97_04015): undecaprenyldiphospho-muramoylpentapeptide beta-N-acetylglucosaminyltransferase [K02563; EC 2.4.1.227]
- HRI97_01325: M15 family metallopeptidase [K07260; EC 3.4.17.14]
